Lipid metabolism > fatty acid biosynthesis > acetyl-CoA generation > plastidial pyruvate dehydrogenase complex
Chenopodium quinoa, MapMan bin assignment (PLAZA 5.0)

Identifier: 5.1.2.2
Parent bin: Lipid metabolism > fatty acid biosynthesis > acetyl-CoA generation
Child terms with annotated genes: Lipid metabolism > fatty acid biosynthesis > acetyl-CoA generation > plastidial pyruvate dehydrogenase complex > E1 pyruvate dehydrogenase subcomplex (8); Lipid metabolism > fatty acid biosynthesis > acetyl-CoA generation > plastidial pyruvate dehydrogenase complex > dihydrolipoamide acetyltransferase component E2 (3); Lipid metabolism > fatty acid biosynthesis > acetyl-CoA generation > plastidial pyruvate dehydrogenase complex > dihydrolipoamide dehydrogenase component E3 (2)

Lipid metabolism > fatty acid biosynthesis > acetyl-CoA generation > plastidial pyruvate dehydrogenase complex > E1 pyruvate dehydrogenase subcomplex (8):
AUR62016854, AUR62042164, LOC110696550, LOC110697506, LOC110708889, LOC110708957, LOC110728546, LOC110735092

Lipid metabolism > fatty acid biosynthesis > acetyl-CoA generation > plastidial pyruvate dehydrogenase complex > dihydrolipoamide acetyltransferase component E2 (3):
LOC110725269, LOC110714576, LOC110719476

Lipid metabolism > fatty acid biosynthesis > acetyl-CoA generation > plastidial pyruvate dehydrogenase complex > dihydrolipoamide dehydrogenase component E3 (2):
AUR62016133, LOC110738060
